A KEGG organism pathway
Organism: Serratia rhizosphaerae (Prokaryotes > Bacteria > Enterobacteria > Serratia)
Derived from the reference map by orthology, which does not show that the pathway is active here.

Reaction sequence 1 (genes listed for only part of it)
1. Pyruvate => (R)-2-Methylmalate. Reaction R07399. No gene is listed for this step.
2. (R)-2-Methylmalate <=> 2-Methylmaleate. (R)-2-Methylmalate <=> 2-Methylmaleate + H2O (R03896, EC 4.2.1.35). Catalysed by 3-isopropylmalate/(R)-2-methylmalate dehydratase large subunit: leuC (FO014_06365); 3-isopropylmalate/(R)-2-methylmalate dehydratase small subunit: leuD (FO014_06370).
3. 2-Methylmaleate <=> D-erythro-3-Methylmalate. 2-Methylmaleate + H2O <=> D-erythro-3-Methylmalate (R03898, EC 4.2.1.35). Catalysed by 3-isopropylmalate/(R)-2-methylmalate dehydratase large subunit: leuC; 3-isopropylmalate/(R)-2-methylmalate dehydratase small subunit: leuD.
4. D-erythro-3-Methylmalate <=> 2-Oxobutanoate. 2-Oxobutanoate + CO2 + NADH + H+ <=> D-erythro-3-Methylmalate + NAD+ (R00994, EC 1.1.1.85). Catalysed by 3-isopropylmalate dehydrogenase: leuB (FO014_06360).

Further reactions
- Pyruvate => Parapyruvate. Parapyruvate <=> 2 Pyruvate (R00008, EC 4.1.3.17). Catalysed by 4-hydroxy-4-methyl-2-oxoglutarate aldolase: ligK (FO014_00030).
- Pyruvate => (S)-2-Acetolactate. (S)-2-Acetolactate + CO2 <=> 2 Pyruvate (R00226, EC 2.2.1.6). Catalysed by acetolactate synthase I/II/III large subunit: ilvI (FO014_06335), ilvB (FO014_06415), FO014_10905, FO014_14955, alsS (FO014_17230), FO014_17920; acetolactate synthase I/III small subunit: ilvN (FO014_06330), ilvN (FO014_06420); acetolactate synthase II small subunit: ilvM (FO014_10910).
- (S)-2-Acetolactate => (R)-Acetoin. (S)-2-Acetolactate <=> (R)-Acetoin + CO2 (R02948, EC 4.1.1.5). Catalysed by acetolactate decarboxylase: budA (FO014_17225).
- Itaconate <=> Itaconyl-CoA. ATP + Itaconate + CoA <=> ADP + Orthophosphate + Itaconyl-CoA (R02404, EC 6.2.1.5). Catalysed by succinyl-CoA synthetase alpha subunit: sucD (FO014_04010); succinyl-CoA synthetase beta subunit: sucC (FO014_04015).

Compounds on the reference map, across all species
Pyruvate; Acetyl-CoA; L-Glutamate; 2-Oxoglutarate; Acetate; Glyoxylate; Propanoyl-CoA; 2-Oxobutanoate; cis-Aconitate; Itaconate; Itaconyl-CoA; 4-Methylene-L-glutamate; (R)-Acetoin; (3S)-Citramalyl-CoA; 4-Methylene-L-glutamine; Mesaconate; 2-Methylmaleate; trans-Aconitate; (R)-2-Methylmalate; (S)-2-Methylmalate; 2-Hydroxyglutarate; Propanoyl phosphate; L-threo-3-Methylaspartate; (S)-2-Acetolactate; L-erythro-3-Methylmalyl-CoA; 2-Methylfumaryl-CoA; L-threo-3-Methylmalate; Methyloxaloacetate; D-threo-3-Methylmalate; D-erythro-3-Methylmalate; Parapyruvate; 4-Hydroxy-4-methylglutamate; 4-Methylene-2-oxoglutarate; 4-Methyl-L-glutamate; 2-Hydroxyparaconate

The pathway described above: C5-Branched dibasic acid metabolism - Serratia rhizosphaerae
KEGG pathway srhz00660
Class: Metabolism > Carbohydrate metabolism

Related pathways
- Glycolysis / Gluconeogenesis; Citrate cycle (TCA cycle); Alanine, aspartate and glutamate metabolism; Valine, leucine and isoleucine biosynthesis; Pyruvate metabolism; Propanoate metabolism; Nicotinate and nicotinamide metabolism
